Upstream protein: Hcrt
Organism: Mus musculus (translated from human by orthology)
Modification: phosphorylation
Evidence: text mining, prediction, high-throughput screens or automatic expansion of pathway diagrams; not curated as such by hand; the effect may be indirect
Protein name: Hypocretin neuropeptide precursor

Proteins and sites reported downstream:
Kdr: Tyr1173 [Sparser; PMID 17110601]
Ppp1r1b: Thr75 [Sparser; PMID 28257887]
Stat3: Tyr704 [Sparser; PMID 20307106]; Tyr705 [Sparser; PMID 20307106]